# DNA damage response > mismatch repair (MMR) > MSH2-x mismatch repair heterodimer components > component MSH6

Organism: Gossypium hirsutum
Source: MapMan bin assignment (PLAZA 5.0)

Genes assigned to this bin (2):
- Gohir.A07G128100
- Gohir.D07G132500

Identifier: 14.7.1.3
Parent bin: DNA damage response > mismatch repair (MMR) > MSH2-x mismatch repair heterodimer components
